Organism: Halomonas beimenensis. Proteins placed by automatic annotation (unreviewed entries).

Sub-pathway: N(2)-acetyl-L-ornithine from L-glutamate
Step 1 of 4: amino-acid N-acetyltransferase (EC 2.3.1.1). Genes: argAB (BEI_3114, A0A291PB76)
  L-glutamate + acetyl-CoA = N-acetyl-L-glutamate + CoA + H(+) [RHEA:24292]
Step 1 of 4: amino-acid N-acetyltransferase (EC 2.3.1.1); glutamate N-acetyltransferase (EC 2.3.1.35). Genes: argJ (BEI_1220, A0A291P5R2)
  L-glutamate + acetyl-CoA = N-acetyl-L-glutamate + CoA + H(+) [RHEA:24292]
  N(2)-acetyl-L-ornithine + L-glutamate = N-acetyl-L-glutamate + L-ornithine [RHEA:15349]
Step 2 of 4: acetylglutamate kinase (EC 2.7.2.8). Genes: argB (BEI_3246, A0A291PBE7)
  N-acetyl-L-glutamate + ATP = N-acetyl-L-glutamyl 5-phosphate + ADP [RHEA:14629]
Step 3 of 4: N-acetyl-gamma-glutamyl-phosphate reductase (EC 1.2.1.38). Genes: argC (BEI_3786, A0A291PCY6)
  N-acetyl-L-glutamate 5-semialdehyde + phosphate + NADP(+) = N-acetyl-L-glutamyl 5-phosphate + NADPH + H(+) [RHEA:21588]
Step 4 of 4: acetylornithine transaminase (EC 2.6.1.11). Genes: argD (BEI_0485, A0A291P3M7)
  N(2)-acetyl-L-ornithine + 2-oxoglutarate = N-acetyl-L-glutamate 5-semialdehyde + L-glutamate [RHEA:18049]

Sub-pathway: carbamoyl phosphate from bicarbonate
Step 1 of 1: carbamoyl-phosphate synthase (glutamine-hydrolyzing) (EC 6.3.5.5). Genes: carA (BEI_0172, A0A291P2Q7)
  hydrogencarbonate + L-glutamine + 2 ATP + H2O = carbamoyl phosphate + L-glutamate + 2 ADP + phosphate + 2 H(+) [RHEA:18633]
  L-glutamine + H2O = L-glutamate + NH4(+) [RHEA:15889]
Step 1 of 1: carbamoyl-phosphate synthase (glutamine-hydrolyzing) (EC 6.3.5.5); carbamoyl-phosphate synthase (ammonia) (EC 6.3.4.16). Genes: carB (BEI_0173, A0A291P2R6)
  hydrogencarbonate + L-glutamine + 2 ATP + H2O = carbamoyl phosphate + L-glutamate + 2 ADP + phosphate + 2 H(+) [RHEA:18633]
  hydrogencarbonate + NH4(+) + 2 ATP = carbamoyl phosphate + 2 ADP + phosphate + 2 H(+) [RHEA:18029]

Sub-pathway: L-arginine from L-ornithine and carbamoyl phosphate
Step 2 of 3: argininosuccinate synthase (EC 6.3.4.5). Genes: argG (BEI_1576, A0A291P6M8)
  L-citrulline + L-aspartate + ATP = 2-(N(omega)-L-arginino)succinate + AMP + diphosphate + H(+) [RHEA:10932]
Step 3 of 3: argininosuccinate lyase (EC 4.3.2.1). Genes: argH (BEI_0146, A0A291P2M5)
  2-(N(omega)-L-arginino)succinate = fumarate + L-arginine [RHEA:24020]

Pathway: L-arginine biosynthesis (amino-acid biosynthesis) in Halomonas beimenensis.
